Hydrogen sulfide biosynthesis in Allobosea psychrotolerans

Class: Sulfur metabolism. Proteins placed by automatic annotation (unreviewed entries).

Sub-pathway: sulfite from sulfate
Step 1 of 3: sulfate adenylyltransferase (EC 2.7.7.4). Genes: cysD (CYD53_11772, A0A2S4LZI3), cysD (CYD53_104303, A0A2S4MFX1)
  sulfate + ATP + H(+) = adenosine 5'-phosphosulfate + diphosphate [RHEA:18133]
Step 1 of 3: sulfate adenylyltransferase (EC 2.7.7.4); adenylyl-sulfate kinase (EC 2.7.1.25). Genes: cysN (CYD53_11773, A0A2S4LZH1), cysC (CYD53_104304, A0A2S4MEZ3)
  sulfate + ATP + H(+) = adenosine 5'-phosphosulfate + diphosphate [RHEA:18133]
  adenosine 5'-phosphosulfate + ATP = 3'-phosphoadenylyl sulfate + ADP + H(+) [RHEA:24152]
